Organism: Magnolia biondii
Source: MapMan bin assignment (PLAZA 5.0)

Transporter (1):
MBI02_g42632_MAGBIO

MapMan bin: Carbohydrate metabolism > sucrose metabolism > translocation
Identifier: 3.1.3
Parent bin: Carbohydrate metabolism > sucrose metabolism
Child terms with annotated genes: Carbohydrate metabolism > sucrose metabolism > translocation > sucrose transporter (1)
